Pathway: Ribosome - Limulus polyphemus (Atlantic horseshoe crab)
KEGG pathway lpol03010
Organism: Limulus polyphemus (Atlantic horseshoe crab) (Eukaryotes > Animals > other Arthropods > Chelicerates)
Projected from a reference pathway through KEGG orthologs, so not all of it need apply to this organism.
Class: Genetic Information Processing > Translation

Genes
KEF74_r01 (64985767): s-rRNA [K26191]
KEF74_r02 (64985765): l-rRNA [K26192]
sta (106478789): 40S ribosomal protein SA-like [K02998]
106470788: 40S ribosomal protein S2 [K02981]
106476492: 40S ribosomal protein S2-like [K02981]
106477645: 40S ribosomal protein S2-like [K02981]
RpS3A (106457220): 40S ribosomal protein S3a-like [K02984]
106470215: LOW QUALITY PROTEIN: 40S ribosomal protein S4-like [K02987]
106464016: 40S ribosomal protein S5 [K02989]
RpS6 (106463172): 40S ribosomal protein S6-like [K02991]
RpS7 (106474655): 40S ribosomal protein S7-like [K02993]
RpS8 (106471130): 40S ribosomal protein S8-like [K02995]
106463521: 40S ribosomal protein S10-like [K02947]
RpS11 (106461135): 40S ribosomal protein S11-like [K02949]
RpS12 (106469190): 40S ribosomal protein S12-like isoform X1 [K02951]
106459045: 40S ribosomal protein S13 [K02953]
106469572: 40S ribosomal protein S13 [K02953]
106474904: 40S ribosomal protein S14-like isoform X2 [K02955]
RpS15 (106474481): 40S ribosomal protein S15-like [K02958]
106459708: 40S ribosomal protein S15Aa-like isoform X3 [K02957]
106460980: 40S ribosomal protein S15a [K02957]
106467234: 40S ribosomal protein S16 isoform X2 [K02960]
106468915: 40S ribosomal protein S16-like [K02960]
RpS17 (106474528): 40S ribosomal protein S17-like [K02962]
RpS18 (106474802): 40S ribosomal protein S18 [K02964]
106467182: 40S ribosomal protein S19-like [K02966]
RpS20 (106473286): 40S ribosomal protein S20-like [K02969]
RpS21 (111083103): 40S ribosomal protein S21-like [K02971]
106466779: 40S ribosomal protein S23 [K02973]
106469550: 40S ribosomal protein S23-like [K02973]
106475197: 40S ribosomal protein S23 [K02973]
RpS24 (106475288): 40S ribosomal protein S24-like isoform X3 [K02974]
RpS25 (106473388): 40S ribosomal protein S25-like [K02975]
106463932: 40S ribosomal protein S26-like [K02976]
106470478: 40S ribosomal protein S26-like isoform X1 [K02976]
RpS27 (106460660): 40S ribosomal protein S27 [K02978]
RpS27A (106466235): ubiquitin-40S ribosomal protein S27a [K02977]
RpS30 (106475785): ubiquitin-like protein FUBI [K02983]
106460281: receptor of activated protein C kinase 1 [K14753]
106478157: guanine nucleotide-binding protein subunit beta-2-like 1 [K14753]
mRpS2 (106460224): 28S ribosomal protein S2, mitochondrial-like [K02967]
106473389: putative 28S ribosomal protein S5, mitochondrial [K02988]
mRpS6 (106465400): probable 28S ribosomal protein S6, mitochondrial [K02990]
mRpS7 (106472745): 28S ribosomal protein S7, mitochondrial-like [K02992]
mRpS9 (106465333): 28S ribosomal protein S9, mitochondrial-like [K02996]
mRpS11 (106457494): uncharacterized protein LOC106457494 [K02948]
106462691: 40S ribosomal protein S12, mitochondrial-like [K02950]
mRpS14 (106460865): 28S ribosomal protein S14, mitochondrial-like [K02954]
mRpS16 (106469843): probable 28S ribosomal protein S16, mitochondrial [K02959]
mRpS17 (106465883): 28S ribosomal protein S17, mitochondrial-like [K02961]
mRpS18A (106469030): 39S ribosomal protein S18a, mitochondrial-like [K02963]
mRpS18C (106475601): 28S ribosomal protein S18c, mitochondrial-like isoform X2 [K02963]
mRpS18B (106459478): uncharacterized protein LOC106459478 [K16174]
mRpS22 (106458634): 28S ribosomal protein S22, mitochondrial-like isoform X2 [K17401]
mRpS23 (106471463): 28S ribosomal protein S23, mitochondrial-like isoform X3 [K17402]
mRpS24 (106473541): 28S ribosomal protein S24, mitochondrial-like [K17403]
mRpS25 (106468304): probable 28S ribosomal protein S25, mitochondrial isoform X2 [K17404]
mRpS26 (106463764): uncharacterized protein LOC106463764 [K17405]
106469089: 28S ribosomal protein S27, mitochondrial-like [K17406]
mRpS28 (106469069): 28S ribosomal protein S28, mitochondrial-like [K17407]
mRpS29 (106458334): 28S ribosomal protein S29, mitochondrial-like isoform X1 [K17408]
mRpS30 (106475460): 28S ribosomal protein S30, mitochondrial-like [K17409]
mRpS31 (106461100): 28S ribosomal protein S31, mitochondrial-like isoform X2 [K17410]
mRpS33 (106471411): 28S ribosomal protein S33, mitochondrial-like [K17411]
mRpS34 (106473511): 28S ribosomal protein S34, mitochondrial-like [K17412]
mRpS35 (106469434): 28S ribosomal protein S35, mitochondrial-like [K17413]
106463309: 28S ribosomal protein S36, mitochondrial-like isoform X1 [K17414]
106459321: uncharacterized protein LOC106459321 [K27290]
106463433: protein PTCD3 homolog, mitochondrial-like [K17659]
RpL3 (106464518): 60S ribosomal protein L3-like [K02925]
RpL4 (106469636): 60S ribosomal protein L4-like [K02930]
106459477: 60S ribosomal protein L5-A-like [K02932]
106459715: 60S ribosomal protein L5-A-like [K02932]
RpL6 (106460620): 60S ribosomal protein L6-like [K02934]
106462650: 60S ribosomal protein L7-like isoform X2 [K02937]
106475927: 60S ribosomal protein L7-like [K02937]
RpL7A (106460428): 60S ribosomal protein L7a-like [K02936]
106457061: 60S ribosomal protein L8-like [K02938]
106470317: 60S ribosomal protein L8 [K02938]
RpL10 (106459843): 60S ribosomal protein L10-like [K02866]
106463003: 60S ribosomal protein L10a [K02865]
106469088: 60S ribosomal protein L10a-like [K02865]
RpL11 (106460017): 60S ribosomal protein L11 [K02868]
RpL12 (106468229): 60S ribosomal protein L12-like [K02870]
RpL13 (106466012): 60S ribosomal protein L13-like [K02873]
RpL13A (106473534): 60S ribosomal protein L13a-like [K02872]
RpL14 (106465115): 60S ribosomal protein L14-like [K02875]
RpL15 (106457428): 60S ribosomal protein L15-like [K02877]
RpL17 (106474113): 60S ribosomal protein L17-like [K02880]
RpL18 (106471558): 60S ribosomal protein L18-like [K02883]
RpL18A (106471049): 60S ribosomal protein L18a-like [K02882]
RpL19 (106470089): 60S ribosomal protein L19-like [K02885]
RpL21 (106459781): 60S ribosomal protein L21-like [K02889]
106459103: 60S ribosomal protein L22-like [K02891]
RpL23 (106459053): 60S ribosomal protein L23 [K02894]
RpL23A (106476441): 60S ribosomal protein L23a-like [K02893]
RpL24 (106472039): 60S ribosomal protein L24-like [K02896]
RpL24-like (106475507): probable ribosome biogenesis protein RLP24 [K02896]
RpL27 (106469701): 60S ribosomal protein L27-like [K02901]
RpL28 (106468261): 60S ribosomal protein L28-like [K02903]
RpL29 (106470523): 60S ribosomal protein L29-like [K02905]
106471695: 60S ribosomal protein L30 isoform X1 [K02908]
106471805: 60S ribosomal protein L30-like isoform X1 [K02908]
106466927: 60S ribosomal protein L32-like [K02912]
106475231: 60S ribosomal protein L32-like [K02912]
106477160: 60S ribosomal protein L34-like [K02915]
RpL35 (106463776): 60S ribosomal protein L35-like [K02918]
RpL35A (106469095): 60S ribosomal protein L35a-like [K02917]
RpL36 (106477879): 60S ribosomal protein L36-like [K02920]
RpL37a (106467499): probable 60S ribosomal protein L37-A [K02922]
RpL37A (106466812): 60S ribosomal protein L37a isoform X2 [K02921]
RpL40 (106459964): ubiquitin-like [K02927]
111086505: ubiquitin [K02927]
RpL36A (106458295): 60S ribosomal protein L44-like [K02929]
RpLP0 (106466939): 60S acidic ribosomal protein P0-like [K02941]
106457302: 60S acidic ribosomal protein P1-like [K02942]
106463055: 60S acidic ribosomal protein P1-like isoform X1 [K02942]
RpLP1 (106472266): 60S acidic ribosomal protein P1-like [K02942]
RpLP2 (106465629): 60S acidic ribosomal protein P2-like [K02943]
106470396: 60S acidic ribosomal protein P2-like [K02943]
mRpL1 (106465759): 39S ribosomal protein L1, mitochondrial-like [K02863]
mRpL2 (106478600): 39S ribosomal protein L2, mitochondrial-like [K02886]
106474306: 39S ribosomal protein L3, mitochondrial-like [K02906]
mRpL4 (106464478): 39S ribosomal protein L4, mitochondrial-like [K02926]
mRpL9 (106472869): 39S ribosomal protein L9, mitochondrial-like [K02939]
mRpL10 (106466650): 39S ribosomal protein L10, mitochondrial-like [K02864]
mRpL11 (106466402): 39S ribosomal protein L11, mitochondrial-like [K02867]
mRpL12 (106472766): 39S ribosomal protein L12, mitochondrial-like [K02935]
mRpL13 (106472600): 39S ribosomal protein L13, mitochondrial-like [K02871]
mRpL14 (106477932): 39S ribosomal protein L14, mitochondrial-like [K02874]
mRpL15 (106462590): 39S ribosomal protein L15, mitochondrial-like [K02876]
mRpL16 (106457689): 39S ribosomal protein L16, mitochondrial-like isoform X1 [K02878]
mRpL18 (106471552): 39S ribosomal protein L18, mitochondrial-like isoform X1 [K02881]
mRpL19 (106472293): 39S ribosomal protein L19, mitochondrial-like [K02884]
mRpL20 (106475110): 39S ribosomal protein L20, mitochondrial-like [K02887]
mRpL22 (106473909): 39S ribosomal protein L22, mitochondrial-like [K02890]
mRpL23 (106464307): probable 39S ribosomal protein L23, mitochondrial [K02892]
mRpL24 (106471952): probable 39S ribosomal protein L24, mitochondrial [K02895]
mRpL27 (106461110): 39S ribosomal protein L27, mitochondrial-like [K02899]
mRpL28 (106476558): 39S ribosomal protein L28, mitochondrial-like [K02902]
mRpL32 (106470696): 39S ribosomal protein L32, mitochondrial-like [K02911]
mRpL35 (106474934): 39S ribosomal protein L35, mitochondrial-like [K02916]
mRpL37 (106457453): 39S ribosomal protein L37, mitochondrial-like isoform X1 [K17418]
mRpL38 (106467164): 39S ribosomal protein L38, mitochondrial-like [K17419]
mRpL39 (106472030): 39S ribosomal protein L39, mitochondrial-like [K17420]
mRpL40 (106475652): 39S ribosomal protein L40, mitochondrial-like [K17421]
mRpL41 (106470156): 39S ribosomal protein L41, mitochondrial-like [K17422]
mRpL42 (106457201): 39S ribosomal protein L42, mitochondrial-like isoform X1 [K17423]
mRpL43 (106468092): 39S ribosomal protein L43, mitochondrial-like [K17424]
mRpL44 (106474729): 39S ribosomal protein L44, mitochondrial-like [K17425; EC 3.1.26.-]
mRpL45 (106478109): probable 39S ribosomal protein L45, mitochondrial [K17426]
mRpL46 (106460718): 39S ribosomal protein L46, mitochondrial-like [K17427]
mRpL47 (106467653): 39S ribosomal protein L47, mitochondrial-like [K17428]
mRpL49 (106474697): 39S ribosomal protein L49, mitochondrial-like [K17430]
mRpL50 (106465560): 39S ribosomal protein L50, mitochondrial-like [K17431]
mRpL51 (106463922): 39S ribosomal protein L51, mitochondrial-like [K17432]
mRpL52 (106475047): 39S ribosomal protein L52, mitochondrial-like [K17433]
mRpL54 (106475131): 39S ribosomal protein L54, mitochondrial-like isoform X1 [K17435]
mRpL55 (106457111): 39S ribosomal protein L55, mitochondrial-like [K17436]
106457569: ribosomal protein 63, mitochondrial-like [K29076]
106464488: peptidyl-tRNA hydrolase ICT1, mitochondrial-like [K15033; EC 3.1.1.29]
106464807: growth arrest and DNA damage-inducible proteins-interacting protein 1-like [K29077]
